Organism: Janibacter limosus. Proteins placed by automatic annotation (unreviewed entries).

Member: D-alanine--D-alanine ligase (EC 6.3.2.4). Genes: ddl (EXU32_09990, A0A4P6MXB5)
  2 D-alanine + ATP = D-alanyl-D-alanine + ADP + phosphate + H(+) [RHEA:11224]
Member: UDP-N-acetylmuramate dehydrogenase (EC 1.3.1.98). Genes: murB (EXU32_12230, A0A4P6MT67)
  UDP-N-acetyl-alpha-D-muramate + NADP(+) = UDP-N-acetyl-3-O-(1-carboxyvinyl)-alpha-D-glucosamine + NADPH + H(+) [RHEA:12248]
Member: glutamate racemase (EC 5.1.1.3). Genes: murI (EXU32_03680, A0A4P6MRM5)
  L-glutamate = D-glutamate [RHEA:12813]
Member: UDP-N-acetylmuramoyl-L-alanine--D-glutamate ligase (EC 6.3.2.9). Genes: murD (EXU32_08840, A0A4P6MWR1)
  UDP-N-acetyl-alpha-D-muramoyl-L-alanine + D-glutamate + ATP = UDP-N-acetyl-alpha-D-muramoyl-L-alanyl-D-glutamate + ADP + phosphate + H(+) [RHEA:16429]
Member: UDP-N-acetylmuramate--L-alanine ligase (EC 6.3.2.8). Genes: murC (EXU32_08825, A0A4P6MVY8)
  UDP-N-acetyl-alpha-D-muramate + L-alanine + ATP = UDP-N-acetyl-alpha-D-muramoyl-L-alanine + ADP + phosphate + H(+) [RHEA:23372]
Member: UDP-N-acetylmuramoyl-L-alanyl-D-glutamate--2,6-diaminopimelate ligase (EC 6.3.2.13). Genes: murE (EXU32_08855, A0A4P6MTI8)
  UDP-N-acetyl-alpha-D-muramoyl-L-alanyl-D-glutamate + meso-2,6-diaminopimelate + ATP = UDP-N-acetyl-alpha-D-muramoyl-L-alanyl-gamma-D-glutamyl-meso-2,6-diaminopimelate + ADP + phosphate + H(+) [RHEA:23676]
Member: UDP-N-acetylmuramoyl-tripeptide--D-alanyl-D-alanine ligase (EC 6.3.2.10). Genes: murF (EXU32_08850, A0A4P6N097)
  D-alanyl-D-alanine + UDP-N-acetyl-alpha-D-muramoyl-L-alanyl-gamma-D-glutamyl-meso-2,6-diaminopimelate + ATP = UDP-N-acetyl-alpha-D-muramoyl-L-alanyl-gamma-D-glutamyl-meso-2,6-diaminopimeloyl-D-alanyl-D-alanine + ADP + phosphate + H(+) [RHEA:28374]
Member: phospho-N-acetylmuramoyl-pentapeptide-transferase (EC 2.7.8.13). Genes: mraY (EXU32_08845, A0A4V0ZB08)
  UDP-N-acetyl-alpha-D-muramoyl-L-alanyl-gamma-D-glutamyl-meso-2,6-diaminopimeloyl-D-alanyl-D-alanine + di-trans,octa-cis-undecaprenyl phosphate = di-trans,octa-cis-undecaprenyl diphospho-N-acetyl-alpha-D-muramoyl-L-alanyl-D-glutamyl-meso-2,6-diaminopimeloyl-D-alanyl-D-alanine + UMP [RHEA:28386]
Member: undecaprenyldiphospho-muramoylpentapeptide beta-N-acetylglucosaminyltransferase (EC 2.4.1.227). Genes: murG (EXU32_08830, A0A4P6MWU3)
  di-trans,octa-cis-undecaprenyl diphospho-N-acetyl-alpha-D-muramoyl-L-alanyl-D-glutamyl-meso-2,6-diaminopimeloyl-D-alanyl-D-alanine + UDP-N-acetyl-alpha-D-glucosamine = di-trans,octa-cis-undecaprenyl diphospho-[N-acetyl-alpha-D-glucosaminyl-(1->4)]-N-acetyl-alpha-D-muramoyl-L-alanyl-D-glutamyl-meso-2,6-diaminopimeloyl-D-alanyl-D-alanine + UDP + H(+) [RHEA:31227]
Member: lipid II isoglutaminyl synthase (glutamine-hydrolyzing) (EC 6.3.5.13); glutaminase (EC 3.5.1.2). Genes: gatD (EXU32_02510, A0A4P6MU22)
  beta-D-GlcNAc-(1->4)-Mur2Ac(oyl-L-Ala-gamma-D-Glu-L-Lys-D-Ala-D-Ala)-di-trans,octa-cis-undecaprenyl diphosphate + L-glutamine + ATP + H2O = beta-D-GlcNAc-(1->4)-Mur2Ac(oyl-L-Ala-D-isoglutaminyl-L-Lys-D-Ala-D-Ala)-di-trans,octa-cis-undecaprenyl diphosphate + L-glutamate + ADP + phosphate + H(+) [RHEA:57928]
  L-glutamine + H2O = L-glutamate + NH4(+) [RHEA:15889]
Member: lipid II isoglutaminyl synthase (glutamine-hydrolyzing) (EC 6.3.5.13). Genes: murT (EXU32_02505, A0A4P6MR57)
  beta-D-GlcNAc-(1->4)-Mur2Ac(oyl-L-Ala-gamma-D-Glu-L-Lys-D-Ala-D-Ala)-di-trans,octa-cis-undecaprenyl diphosphate + L-glutamine + ATP + H2O = beta-D-GlcNAc-(1->4)-Mur2Ac(oyl-L-Ala-D-isoglutaminyl-L-Lys-D-Ala-D-Ala)-di-trans,octa-cis-undecaprenyl diphosphate + L-glutamate + ADP + phosphate + H(+) [RHEA:57928]
  beta-D-GlcNAc-(1->4)-Mur2Ac(oyl-L-Ala-gamma-D-Glu-L-Lys-D-Ala-D-Ala)-di-trans,octa-cis-undecaprenyl diphosphate + ATP = beta-D-GlcNAc-(1->4)-Mur2Ac(oyl-L-Ala-gamma-D-O-P-Glu-L-Lys-D-Ala-D-Ala)-di-trans,octa-cis-undecaprenyl diphosphate + ADP [RHEA:59488]
  beta-D-GlcNAc-(1->4)-Mur2Ac(oyl-L-Ala-gamma-D-O-P-Glu-L-Lys-D-Ala-D-Ala)-di-trans,octa-cis-undecaprenyl diphosphate + NH4(+) = beta-D-GlcNAc-(1->4)-Mur2Ac(oyl-L-Ala-D-isoglutaminyl-L-Lys-D-Ala-D-Ala)-di-trans,octa-cis-undecaprenyl diphosphate + phosphate + H(+) [RHEA:57932]
Other members. Genes: EXU32_07985 (A0A4P6MXP7), EXU32_11355 (A0A4P6MYE7)

Pathway: peptidoglycan biosynthesis (cell wall biogenesis) in Janibacter limosus.
